MapMan bin: Protein homeostasis > proteolysis > cysteine-type peptidase activities
Species: Aegilops tauschii
Database: MapMan bin assignment (PLAZA 5.0)
Identifier: 19.4.1
Parent bin: Protein homeostasis > proteolysis
Child terms with annotated genes: Protein homeostasis > proteolysis > cysteine-type peptidase activities > C1-class protease (Papain) (32); Protein homeostasis > proteolysis > cysteine-type peptidase activities > C2-class calcium-activated protease (Phytocalpain) (1); Protein homeostasis > proteolysis > cysteine-type peptidase activities > C13-class asparaginyl endopeptidase (Legumain) (9); Protein homeostasis > proteolysis > cysteine-type peptidase activities > C15-class pyrrolidone-carboxylate peptidase (1); Protein homeostasis > proteolysis > cysteine-type peptidase activities > C26-class gamma-glutamyl peptidase (4); Protein homeostasis > proteolysis > cysteine-type peptidase activities > C50-class protease separase (AESP) (1); Protein homeostasis > proteolysis > cysteine-type peptidase activities > C97-class peptidase (PPPDE) (10)

Protein homeostasis > proteolysis > cysteine-type peptidase activities > C1-class protease (Papain) (32):
AET1Gv20056700 AET1Gv20556500 AET2Gv20100800 AET2Gv20128400 AET2Gv20615900 AET2Gv21126300 AET2Gv21193000 AET2Gv21195400 AET2Gv21196300 AET2Gv21263100 AET3Gv20783700 AET3Gv20785800 AET4Gv20073900 AET4Gv20074000 AET4Gv20129100 AET4Gv20157000 AET5Gv20185200 AET5Gv20367100 AET5Gv20370900 AET5Gv20513600 AET5Gv20642500 AET5Gv20750100 AET5Gv20910300 AET6Gv20394700 AET6Gv20858500
AET6Gv20858800 AET6Gv20859800 AET6Gv20859900 AET6Gv20860200 AET7Gv20546600 AET7Gv20647700 AET7Gv21184300

Protein homeostasis > proteolysis > cysteine-type peptidase activities > C2-class calcium-activated protease (Phytocalpain) (1):
AET6Gv20696900

Protein homeostasis > proteolysis > cysteine-type peptidase activities > C13-class asparaginyl endopeptidase (Legumain) (9):
AET2Gv20859600, AET2Gv20860800, AET2Gv20860900, AET2Gv20861200, AET3Gv20503200, AET3Gv21237400, AET5Gv20557200, AET6Gv20891300, AET7Gv20864200

Protein homeostasis > proteolysis > cysteine-type peptidase activities > C15-class pyrrolidone-carboxylate peptidase (1):
- AET2Gv20303400

Protein homeostasis > proteolysis > cysteine-type peptidase activities > C26-class gamma-glutamyl peptidase (4):
AET5Gv20534700, AET6Gv20383000, AET4Gv20049000, AET5Gv20534600

Protein homeostasis > proteolysis > cysteine-type peptidase activities > C50-class protease separase (AESP) (1):
- AET6Gv20803800

Protein homeostasis > proteolysis > cysteine-type peptidase activities > C97-class peptidase (PPPDE) (10):
AET1Gv20383900 AET1Gv20489600 AET2Gv20921000 AET4Gv20646700 AET4Gv20853800 AET6Gv20634900 AET6Gv20940300 AET7Gv20034400 AET7Gv20371000 AET7Gv20905400
